Pathway: Carbon fixation in photosynthetic organisms - Candidatus Nitronauta litoralis
KEGG pathway nli00710
Organism: Candidatus Nitronauta litoralis (Prokaryotes > Bacteria > Nitrospinota > Nitronauta)
Projected from a reference pathway through KEGG orthologs, so not all of it need apply to this organism.
Only part of this genome's gene assignments is listed here.
Class: Metabolism > Energy metabolism

Reductive pentose phosphate cycle (Calvin cycle) (module M00165, partly present):
Step 1: CO2 + D-Ribulose 1,5-bisphosphate => 3-Phospho-D-glycerate. Reaction R00024.
Step 2: 3-Phospho-D-glycerate => 3-Phospho-D-glyceroyl phosphate. ATP + 3-Phospho-D-glycerate <=> ADP + 3-Phospho-D-glyceroyl phosphate (R01512, EC 2.7.2.3). Catalysed by phosphoglycerate kinase: G3M70_16720.
Step 3: 3-Phospho-D-glyceroyl phosphate => D-Glyceraldehyde 3-phosphate. D-Glyceraldehyde 3-phosphate + Orthophosphate + NAD+ <=> 3-Phospho-D-glyceroyl phosphate + NADH + H+ (R01061, EC 1.2.1.12). Catalysed by glyceraldehyde 3-phosphate dehydrogenase (phosphorylating): gap (G3M70_16820).
Step 4: D-Glyceraldehyde 3-phosphate <=> Glycerone phosphate (R01015, EC 5.3.1.1). Catalysed by triosephosphate isomerase (TIM): G3M70_16815.
Step 5: D-Glyceraldehyde 3-phosphate + Glycerone phosphate => D-Fructose 1,6-bisphosphate. D-Fructose 1,6-bisphosphate <=> Glycerone phosphate + D-Glyceraldehyde 3-phosphate (R01068, EC 4.1.2.13). Catalysed by fructose-bisphosphate aldolase, class II: G3M70_17280.
Step 6: D-Fructose 1,6-bisphosphate => D-Fructose 6-phosphate. D-Fructose 1,6-bisphosphate + H2O <=> D-Fructose 6-phosphate + Orthophosphate (R00762, EC 3.1.3.11). Catalysed by fructose-1,6-bisphosphatase I: fbp (G3M70_15895).
Step 7: D-Fructose 6-phosphate + D-Glyceraldehyde 3-phosphate <=> D-Erythrose 4-phosphate + D-Xylulose 5-phosphate (R01067, EC 2.2.1.1). Catalysed by transketolase: G3M70_16045, G3M70_16050.
Step 8: D-Erythrose 4-phosphate + Glycerone phosphate => Sedoheptulose 1,7-bisphosphate. Sedoheptulose 1,7-bisphosphate <=> Glycerone phosphate + D-Erythrose 4-phosphate (R01829, EC 4.1.2.13). Catalysed by fructose-bisphosphate aldolase, class II: G3M70_17280.
Step 9: From the product of step 7: D-Erythrose 4-phosphate + D-Fructose 6-phosphate => Sedoheptulose 7-phosphate + D-Glyceraldehyde 3-phosphate. Sedoheptulose 7-phosphate + D-Glyceraldehyde 3-phosphate <=> D-Erythrose 4-phosphate + D-Fructose 6-phosphate (R08575, EC 2.2.1.2). Catalysed by transaldolase: G3M70_14980.
Step 10: From the product of step 8: Sedoheptulose 1,7-bisphosphate => Sedoheptulose 7-phosphate. Reaction R01845.
Step 11: Sedoheptulose 7-phosphate + D-Glyceraldehyde 3-phosphate <=> D-Ribose 5-phosphate + D-Xylulose 5-phosphate (R01641, EC 2.2.1.1). Catalysed by transketolase: G3M70_16045, G3M70_16050.
Step 12: D-Ribose 5-phosphate <=> D-Ribulose 5-phosphate (R01056, EC 5.3.1.6). Catalysed by ribose 5-phosphate isomerase B: rpiB (G3M70_16555).
Step 13: From the product of step 11: D-Xylulose 5-phosphate => D-Ribulose 5-phosphate. D-Ribulose 5-phosphate <=> D-Xylulose 5-phosphate (R01529, EC 5.1.3.1). Catalysed by ribulose-phosphate 3-epimerase: G3M70_13390.
Step 14: D-Ribulose 5-phosphate => D-Ribulose 1,5-bisphosphate. Reaction R01523.

Further reactions:
- Oxaloacetate => (S)-Malate. (S)-Malate + NAD+ <=> Oxaloacetate + NADH + H+ (R00342, EC 1.1.1.37). Catalysed by malate dehydrogenase: mdh (G3M70_05835).
- Pyruvate => Phosphoenolpyruvate. ATP + Pyruvate + Orthophosphate <=> AMP + Phosphoenolpyruvate + Diphosphate (R00206, EC 2.7.9.1). Catalysed by pyruvate, orthophosphate dikinase: G3M70_05365.
- Oxaloacetate => Phosphoenolpyruvate. ATP + Oxaloacetate <=> ADP + Phosphoenolpyruvate + CO2 (R00341, EC 4.1.1.49). Catalysed by phosphoenolpyruvate carboxykinase (ATP): pckA (G3M70_08860).
